# Bacterial invasion of epithelial cells - Malania oleifera
KEGG pathway mof05100
Organism: Malania oleifera (Eukaryotes > Plants > Eudicots > Ximeniaceae)
Derived from the reference map by orthology, which does not show that the pathway is active here.
Class: Human Diseases > Infectious disease: bacterial

Genes:
  131144437: rac-like GTP-binding protein RAC13 [K04392]
  131145573: rac-like GTP-binding protein ARAC8 [K04392]
  131148695: rac-like GTP-binding protein RAC2 [K04392]
  131153954: rac-like GTP-binding protein RHO1 [K04392]
  131156649: rac-like GTP-binding protein 5 [K04392]
  131158826: rac-like GTP-binding protein ARAC7 [K04392]
  131161342: rac-like GTP-binding protein 5 [K04392]
  131165712: rac-like GTP-binding protein RAC2 isoform X1 [K04392]
  131167767: actin-related protein 2 [K17260]
  131144654: actin-related protein 3 [K18584]
  131149480: actin-related protein 2/3 complex subunit 1A-like isoform X1 [K05757]
  131152086: actin-related protein 2/3 complex subunit 2B [K05758]
  131160297: actin-related protein 2/3 complex subunit 2A isoform X1 [K05758]
  131158173: actin-related protein 2/3 complex subunit 3 isoform X1 [K05756]
  131152009: actin-related protein 2/3 complex subunit 4 isoform X1 [K05755]
  131166065: actin-related protein 2/3 complex subunit 5A-like [K05754]
  131161376: dynamin-2A-like [K01528; EC 3.6.5.5]
  131147975: clathrin heavy chain 1-like [K04646]
  131165680: clathrin heavy chain 1 isoform X1 [K04646]
  131150681: DNA polymerase zeta processivity subunit [K13728]
